Taurine and hypotaurine metabolism - Hydra vulgaris (swiftwater hydra)
KEGG pathway hmg00430
Organism: Hydra vulgaris (swiftwater hydra) (Eukaryotes > Animals > other Eumetazoa > Cnidarians)
Projected from a reference pathway through KEGG orthologs, so not all of it need apply to this organism.
Class: Metabolism > Metabolism of other amino acids

## Reactions
L-Cysteine => 3-Sulfino-L-alanine. L-Cysteine + Oxygen <=> 3-Sulfino-L-alanine (R00893, EC 1.13.11.20). Catalysed by cysteine dioxygenase: LOC100200077 (100200077), LOC100204586 (100204586), LOC100215369 (100215369).
L-Cysteate => Taurine. L-Cysteate <=> Taurine + CO2 (R01682, EC 4.1.1.15). Catalysed by glutamate decarboxylase: LOC100199858 (100199858), LOC100209351 (100209351).
Taurine => 5-L-Glutamyl-taurine. (5-L-Glutamyl)-peptide + Taurine <=> Peptide + 5-L-Glutamyl-taurine (R01687, EC 2.3.2.2). Catalysed by gamma-glutamyltranspeptidase / glutathione hydrolase / leukotriene-C4 hydrolase: LOC100199986 (100199986), LOC100200581 (100200581), LOC100204534 (100204534), LOC100204795 (100204795), LOC100211105 (100211105), LOC100211142 (100211142), LOC100214058 (100214058), LOC100215758 (100215758).
3-Sulfino-L-alanine => Hypotaurine. 3-Sulfino-L-alanine <=> Hypotaurine + CO2 (R02466, EC 4.1.1.15). Catalysed by glutamate decarboxylase: LOC100199858, LOC100209351.
Hypotaurine => Taurine. Hypotaurine + NADPH + H+ + Oxygen <=> Taurine + NADP+ + H2O (R12959, EC 1.8.1.-). Catalysed by dimethylaniline monooxygenase (N-oxide forming) / hypotaurine monooxygenase: LOC100201422 (100201422).
Cysteamine => Hypotaurine. Cysteamine + Oxygen <=> Hypotaurine (R02467, EC 1.13.11.19). Catalysed by cysteamine dioxygenase: LOC100208908 (100208908).

## Compounds on the reference map, across all species
Pyruvate; Acetyl-CoA; L-Glutamate; 2-Oxoglutarate; Acetate; L-Alanine; Acetaldehyde; Sulfite; L-Cysteine; Acetyl phosphate; Taurine; L-Cysteate; Hypotaurine; Sulfoacetaldehyde; 3-Sulfino-L-alanine; Cysteamine; Taurocyamine; N-Phosphotaurocyamine; Taurocholate; 2-Hydroxyethanesulfonate; 5-L-Glutamyl-taurine; Aminoacetaldehyde; Sulfoacetate; Sulfoacetyl-CoA

## Related pathways
Cysteine and methionine metabolism; Glutathione metabolism; Pyruvate metabolism; Sulfur metabolism
